PlantSEED subsystem: Geranylgeranyldiphosphate biosynthesis

Organism: Volvox carteri. PlantSEED functional roles with their genes and reactions; genes were assigned by protein similarity to curated Arabidopsis enzymes.

Isopentenyl-diphosphate delta-isomerase (EC 5.3.3.2)
  genes: Vocar20007505m
  Isopentenyldiphosphate <=> DMAPP
Geranyl-diphosphate synthase (EC 2.5.1.1)
  genes: Vocar20012238m, Vocar20001108m
  Isopentenyldiphosphate + DMAPP => PPi + Geranyldiphosphate
Farnesyl-diphosphate synthase (EC 2.5.1.10)
  genes: Vocar20012238m
  Isopentenyldiphosphate + Geranyldiphosphate => PPi + Farnesyldiphosphate
Geranylgeranyl pyrophosphate synthetase (EC 2.5.1.29)
  genes: Vocar20013357m
  Isopentenyldiphosphate + Farnesyldiphosphate => PPi + Geranylgeranyl diphosphate

Class: Cofactors

MetaCyc pathways covered: geranylgeranyl diphosphate biosynthesis; trans, trans-farnesyl diphosphate biosynthesis